Regulation of RUNX2 expression and activity

Organism: Sus scrofa
Source: Reactome R-SSC-8939902

Inferred computationally, by protein orthology, from the curated human pathway; names of forms and residue numbers follow that pathway's proteins.

References, PMID: 23403054, 12738770, 12434156, 16751105, 15030764, 11857736, 12000792, 10911365, 12923053, 16901655, 18541707, 25260729, 21931630, 12434152, 15703179, 22422618, 10572046, 16115867, 10215629, 16728642, 26778333

Part of: Transcriptional regulation by RUNX2

Steps in order:

Step 1: SCF(SKP2) complex binds RUNX2
Reaction: RUNX2 + SCF (SKP2) complex => RUNX2:SCF(SKP2)
Compartment: nucleoplasm
Where:
  SCF (SKP2) complex = complex of RBX1, Ghost homologue of CUL1, SKP2, SKP1
  RUNX2:SCF(SKP2) = complex of RUNX2, SCF (SKP2) complex
References, PMID: 26091038, 26778333
Next: step 2

Step 2: SCF(SKP2) polyubiquitinates RUNX2
Reaction: 3 Ubiquitin + RUNX2:SCF(SKP2) => SCF (SKP2) complex + PolyUb-RUNX2-P1
Compartment: nucleoplasm
Enzyme or catalyst: RUNX2:SCF(SKP2), ubiquitin protein ligase activity (active unit: SCF (SKP2) complex) (EC 2.3.2.-)
Where:
  Ubiquitin = any of RPS27A(1-76), UBA52(1-76), UBC(1-76)
  PolyUb-RUNX2-P1: with ubiquitinylated lysine
References, PMID: 26091038, 26778333
Next: step 3

Step 3: 26S proteasome degrades PolyUb-RUNX2
Reaction: PolyUb-RUNX2-P1 => 3 Ubiquitin
Compartment: nucleoplasm
Enzyme or catalyst: 26S proteasome, endopeptidase activity
Where:
  26S proteasome = complex of 19S regulatory particle, 20S core particle
  19S regulatory particle = complex of 19S RP lid, 19S RP base
  19S RP lid = complex of 19S RP lid particle 2, PSMD8
  19S RP lid particle 2 = complex of 19S RP lid particle 3, 19S RP Lid Module 1
  19S RP lid particle 3 = complex of PSMD6, PSMD3, Ghost homologue of SEM1
  19S RP Lid Module 1 = complex of PSMD11, PSMD7:PSMD12:PSMD13:PSMD14
  PSMD7:PSMD12:PSMD13:PSMD14 = complex of PSMD14, PSMD13, PSMD12, PSMD7
  19S RP base = complex of PSMC4:PSMC5, PSMD1, PSMC2:PSMC1:PSMD2, PSMC3:PSMC6, ADRM1
  PSMC4:PSMC5 = complex of PSMC4, Ghost homologue of PSMC5
  PSMC2:PSMC1:PSMD2 = complex of PSMD2, PSMC2:PSMC1
  PSMC2:PSMC1 = complex of PSMC1, PSMC2
  PSMC3:PSMC6 = complex of PSMC6, PSMC3
  20S core particle = complex of 2 20S CP outer ring, 2 20S CP inner ring
  20S CP outer ring = complex of Ghost homologue of PSMA2, PSMA6, PSMA3, Ghost homologue of PSMA4, Ghost homologue of PSMA5, PSMA7, Ghost homologue of PSMA1
  20S CP inner ring = complex of PSMB3, PSMB7, PSMB1, Ghost homologue of PSMB6, PSMB2, Ghost homologue of PSMB4, A0A286ZS34
References, PMID: 26091038, 26778333

Step 4: RUNX2 binds STUB1
Reaction: RUNX2 + STUB1 => RUNX2:STUB1
Compartment: cytosol
Where:
  RUNX2:STUB1 = complex of RUNX2, STUB1
References, PMID: 18541707
Next: step 5

Step 5: STUB1 polyubiquitinates RUNX2
Reaction: 3 ubiquitin + RUNX2:STUB1 => PolyUb-RUNX2-P1 + STUB1
Compartment: cytosol
Enzyme or catalyst: RUNX2:STUB1, ubiquitin protein ligase activity (active unit: STUB1) (EC 2.3.2.-)
Where:
  ubiquitin = any of RPS27A(1-76), UBA52(1-76), UBC(1-76)
References, PMID: 18541707

Genes (32): A0A286ZS34, ADRM1, PSMA3, PSMA6, PSMA7, PSMB1, PSMB2, PSMB3, PSMB7, PSMC1, PSMC2, PSMC3, PSMC4, PSMC6, PSMD1, PSMD11, PSMD12, PSMD13, PSMD14, PSMD2, PSMD3, PSMD6, PSMD7, PSMD8, RBX1, RPS27A, RUNX2, SKP1, SKP2, STUB1, UBA52, UBC